Pathway: Cyanoamino acid metabolism - Agromyces soli
KEGG pathway asoi00460
Organism: Agromyces soli (Prokaryotes > Bacteria > Actinomycetota > Agromyces)
Derived from the reference map by orthology, which does not show that the pathway is active here.
Class: Metabolism > Metabolism of other amino acids

Reactions:
- 3-Cyano-L-alanine => gamma-Glutamyl-beta-cyanoalanine. 3-Cyano-L-alanine + L-Glutamate <=> gamma-Glutamyl-beta-cyanoalanine + H2O (R03970, EC 2.3.2.2). Catalysed by gamma-glutamyltranspeptidase / glutathione hydrolase: MTP13_05425.
- 3-Aminopropiononitrile => gamma-Glutamyl-beta-aminopropiononitrile. 3-Aminopropiononitrile + L-Glutamate <=> gamma-Glutamyl-beta-aminopropiononitrile + H2O (R03971, EC 2.3.2.2). Catalysed by gamma-glutamyltranspeptidase / glutathione hydrolase: MTP13_05425.
- Dhurrin => (S)-4-Hydroxymandelonitrile. Dhurrin + H2O <=> (S)-4-Hydroxymandelonitrile + beta-D-Glucose (R10035, EC 3.2.1.21). Catalysed by beta-glucosidase: MTP13_03440, MTP13_08470; beta-glucosidase: MTP13_01950, MTP13_03265, MTP13_03500.
- Glycine <=> L-Serine. 5,10-Methylenetetrahydrofolate + Glycine + H2O <=> Tetrahydrofolate + L-Serine (R00945, EC 2.1.2.1). Catalysed by glycine hydroxymethyltransferase: MTP13_09885.
- Prunasin => Mandelonitrile. Prunasin + H2O <=> Mandelonitrile + D-Glucose (R02558, EC 3.2.1.21). Catalysed by beta-glucosidase: MTP13_03440, MTP13_08470; beta-glucosidase: MTP13_01950, MTP13_03265, MTP13_03500.
- Amygdalin => Prunasin. Prunasin + D-Glucose <=> Amygdalin + H2O (R02985, EC 3.2.1.21). Catalysed by beta-glucosidase: MTP13_03440, MTP13_08470; beta-glucosidase: MTP13_01950, MTP13_03265, MTP13_03500.
- Lotaustralin => (2R)-2-Hydroxy-2-methylbutanenitrile. Lotaustralin + H2O <=> (2R)-2-Hydroxy-2-methylbutanenitrile + beta-D-Glucose (R10039, EC 3.2.1.21). Catalysed by beta-glucosidase: MTP13_03440, MTP13_08470; beta-glucosidase: MTP13_01950, MTP13_03265, MTP13_03500.
- Linamarin => Acetone cyanohydrin. Linamarin + H2O <=> Acetone cyanohydrin + beta-D-Glucose (R10040, EC 3.2.1.21). Catalysed by beta-glucosidase: MTP13_03440, MTP13_08470; beta-glucosidase: MTP13_01950, MTP13_03265, MTP13_03500.
